NEXN-AS1
Organism: Homo sapiens
Evidence: text mining, prediction, high-throughput screens or automatic expansion of pathway diagrams; not curated as such by hand
Identifier: Q8NBZ9
Protein name: Putative uncharacterized protein NEXN-AS1

Text-mined or predicted regulation:
- Transcription factors without a cited paper, each regulates transcription of NEXN-AS1: CTCF [PAZAR, DoRothEA confidence D]